Organism: Brassica napus
Source: MapMan bin assignment (PLAZA 5.0)

Component ELF7/PAF1 (2):
A10p33120 C09p74080

Component VIP4/LEO1 (4):
A02p41460 A09p07230 C02p61390 C09p08080

Component VIP5/RTF1 (4):
A01p29850, A03p68920, C01p37700, C04p25600

Component VIP6/CTR9 (2):
A03p44780, C03p55630

Component CDC73/PHP (2):
A05p26080, C05p40480

Component VIP3/SKI8 (4):
A01p08330, A08p19540, C01p09370, C03p89080

MapMan bin: RNA biosynthesis > RNA polymerase II-dependent transcription > transcription elongation > PAF1C transcription initiation and elongation complex
Identifier: 15.3.5.1
Parent bin: RNA biosynthesis > RNA polymerase II-dependent transcription > transcription elongation
Child terms with annotated genes: RNA biosynthesis > RNA polymerase II-dependent transcription > transcription elongation > PAF1C transcription initiation and elongation complex > component ELF7/PAF1 (2); RNA biosynthesis > RNA polymerase II-dependent transcription > transcription elongation > PAF1C transcription initiation and elongation complex > component VIP4/LEO1 (4); RNA biosynthesis > RNA polymerase II-dependent transcription > transcription elongation > PAF1C transcription initiation and elongation complex > component VIP5/RTF1 (4); RNA biosynthesis > RNA polymerase II-dependent transcription > transcription elongation > PAF1C transcription initiation and elongation complex > component VIP6/CTR9 (2); RNA biosynthesis > RNA polymerase II-dependent transcription > transcription elongation > PAF1C transcription initiation and elongation complex > component CDC73/PHP (2); RNA biosynthesis > RNA polymerase II-dependent transcription > transcription elongation > PAF1C transcription initiation and elongation complex > component VIP3/SKI8 (4)
